Target: ABHD1
Organism: Homo sapiens
Evidence: text mining, prediction, high-throughput screens or automatic expansion of pathway diagrams; not curated as such by hand
Identifier: Q96SE0
Protein name: Protein ABHD1

Text-mined or predicted regulation:
Transcription factors without a cited paper, each regulates transcription of ABHD1: CEBPA, CTCF, EGR1, HNF4A, TFAP2C [PAZAR, DoRothEA confidence D]

Intercellular roles and location: transmembrane, transmembrane predicted